Organism: Salix brachista. Proteins placed by automatic annotation (unreviewed entries).

Member: prostaglandin-E synthase (EC 5.3.99.3). Genes: DKX38_018446 (A0A5N5KNT8), DKX38_008613 (A0A5N5MRI2)
  prostaglandin H2 = prostaglandin E2 [RHEA:12893]
  prostaglandin H2 = (12S)-hydroxy-(5Z,8E,10E)-heptadecatrienoate + malonaldehyde [RHEA:48644]

Pathway: prostaglandin biosynthesis (lipid metabolism) in Salix brachista.
